A KEGG organism pathway
Organism: Jannaschia ovalis (Prokaryotes > Bacteria > Alphaproteobacteria > Jannaschia)
The steps and any description are KEGG's general ones. This genome's genes are matched to them by orthology.
Only part of this genome's gene assignments is listed here.

## Genes
mraY (P8627_13140): phospho-N-acetylmuramoyl-pentapeptide-transferase [K01000; EC 2.7.8.13]
alr (P8627_15405): alanine racemase [K01775; EC 5.1.1.1]
murF (P8627_13135): UDP-N-acetylmuramoyl-tripeptide--D-alanyl-D-alanine ligase [K01929; EC 6.3.2.10]
murG (P8627_01875): UDP-N-acetylglucosamine--N-acetylmuramyl-(pentapeptide) pyrophosphoryl-undecaprenol N-acetylglucosamine transferase [K02563; EC 2.4.1.227]

This pathway is Vancomycin resistance - Jannaschia ovalis.
KEGG pathway jov01502
Class: Human Diseases > Drug resistance: antimicrobial
